# Predicted complex ANAPC1-ANAPC10-ANAPC5-ANAPC7 and others
Organism: Homo sapiens
Complex Portal accession: CPX-26221

Components:
1. BUB1 (Mitotic checkpoint serine/threonine-protein kinase BUB1, UniProt O43683)
2. CDK1 (Cyclin-dependent kinase 1, UniProt P06493)
3. CTSA (Lysosomal protective protein, UniProt P10619)
4. CCNA2 (Cyclin-A2, UniProt P20248)
5. CCND1 (G1/S-specific cyclin-D1, UniProt P24385)
6. CCNE1 (G1/S-specific cyclin-E1, UniProt P24864)
7. CDK2 (Cyclin-dependent kinase 2, UniProt P24941)
8. RBL1 (Retinoblastoma-like protein 1, UniProt P28749)
9. CDC27 (Cell division cycle protein 27 homolog, UniProt P30260)
10. CDKN1A (Cyclin-dependent kinase inhibitor 1, UniProt P38936)
11. CDKN1C (Cyclin-dependent kinase inhibitor 1C, UniProt P49918)
12. NEK2 (Serine/threonine-protein kinase Nek2, UniProt P51955)
13. CKS1B (Cyclin-dependent kinases regulatory subunit 1, UniProt P61024)
14. CCNA1 (Cyclin-A1, UniProt P78396)
15. CDC20 (Cell division cycle protein 20 homolog, UniProt Q12834)
16. E2F4 (Transcription factor E2F4, UniProt Q16254)
17. CDKN3 (Cyclin-dependent kinase inhibitor 3, UniProt Q16667)
18. BORA (Protein aurora borealis, UniProt Q6PGQ7)
19. RTKN2 (Rhotekin-2, UniProt Q8IZC4)
20. C1orf52 (UPF0690 protein C1orf52, UniProt Q8N6N3)
21. CDC26 (Anaphase-promoting complex subunit CDC26, UniProt Q8NHZ8)
22. LIN37 (Protein lin-37 homolog, UniProt Q96GY3)
23. ANAPC1 (Anaphase-promoting complex subunit 1, UniProt Q9H1A4)
24. CUEDC2 (CUE domain-containing protein 2, UniProt Q9H467)
25. ANAPC7 (Anaphase-promoting complex subunit 7, UniProt Q9UJX3)
26. ANAPC5 (Anaphase-promoting complex subunit 5, UniProt Q9UJX4)
27. FBXO5 (F-box only protein 5, UniProt Q9UKT4)
28. FZR1 (Fizzy-related protein homolog, UniProt Q9UM11)
29. ANAPC10 (Anaphase-promoting complex subunit 10, UniProt Q9UM13)
30. L3MBTL1 (Lethal(3)malignant brain tumor-like protein 1, UniProt Q9Y468)

Evidence: machine learning method evidence used in automatic assertion (ECO:0008004)